MapMan bin: RNA processing > mRNA silencing > transacting siRNA pathway > ssRNA polymerase (RDR6)
Species: Spirodela polyrhiza
Database: MapMan bin assignment (PLAZA 5.0)
Identifier: 16.9.1.1
Parent bin: RNA processing > mRNA silencing > transacting siRNA pathway

Genes assigned to this bin (1):
- Spipo6G0032400
